Xylene degradation - Imperialibacter roseus
KEGG pathway iro00622
Organism: Imperialibacter roseus (Prokaryotes > Bacteria > Bacteroidota > Imperialibacter)
The steps and any description are KEGG's general ones. This genome's genes are matched to them by orthology.
Only part of this genome's gene assignments is listed here.
Class: Metabolism > Xenobiotics biodegradation and metabolism

## Reactions
* 2-Hydroxy-5-methyl-cis,cis-muconic semialdehyde => 2-Hydroxy-5-methyl-cis,cis-muconate. 2-Hydroxy-5-methyl-cis,cis-muconic semialdehyde + NAD+ + H2O <=> 2-Hydroxy-5-methyl-cis,cis-muconate + NADH + H+ (R05353, EC 1.2.1.85). Catalysed by aminomuconate-semialdehyde/2-hydroxymuconate-6-semialdehyde dehydrogenase: RT717_22255.
